Regulon: Pbr015587.1 targets
Species: Pyrus bretschneideri
Database: PlantRegMap
Method: promoter motif matches that lie in conserved elements or pass the FunTFBS conservation filter

Targets with a functional binding site (FunTFBS) (7):
Pbr015506.1, Pbr023819.1, Pbr000345.1, Pbr012819.1, Pbr003155.1, Pbr025468.1, Pbr030890.1

Targets with a motif in a conserved element (19):
Pbr042127.1, Pbr008101.1, Pbr017323.1, Pbr037072.1, Pbr022332.1, Pbr023943.1, Pbr040504.1, Pbr004710.1, Pbr019573.3, Pbr000530.1, Pbr019135.1, Pbr038923.1, Pbr033308.1, Pbr028189.1, Pbr020294.1, Pbr009702.1, Pbr042467.1, Pbr030743.1, Pbr015701.1
